KDO(2)-lipid A biosynthesis in Paramagnetospirillum magnetotacticum MS-1

Class: Glycolipid biosynthesis. Proteins placed by automatic annotation (unreviewed entries).

Other members. Genes: acpP (CCC_02004, A0A0C2YFR8)
